Pathway: Thiamine metabolism - Deinococcus actinosclerus
KEGG pathway dab00730
Organism: Deinococcus actinosclerus (Prokaryotes > Bacteria > Deinococcota > Deinococcus)
Genes are placed on KEGG's reference pathway by orthology. The organism may not use every step.
Class: Metabolism > Metabolism of cofactors and vitamins

## Thiamine biosynthesis, archaea, AIR (+ NAD+) => TMP/TPP (module M00896, partly present)
1. Glycine + NAD+ => ADP-5-ethyl-4-methylthiazole-2-carboxylate. Reaction R12026. No gene is listed for this step.
2. ADP-5-ethyl-4-methylthiazole-2-carboxylate => 2-(2-Carboxy-4-methylthiazol-5-yl)ethyl phosphate. Reaction R10711. No gene is listed for this step.
3. New starting compound: Aminoimidazole ribotide => 4-Amino-2-methyl-5-(phosphooxymethyl)pyrimidine. Aminoimidazole ribotide + S-Adenosyl-L-methionine <=> 4-Amino-2-methyl-5-(phosphooxymethyl)pyrimidine + 5'-Deoxyadenosine + L-Methionine + Formate + CO (R03472, EC 4.1.99.17). Catalysed by phosphomethylpyrimidine synthase: AUC44_01100.
4. 4-Amino-2-methyl-5-(phosphooxymethyl)pyrimidine => 4-Amino-5-hydroxymethyl-2-methylpyrimidine diphosphate. ATP + 4-Amino-2-methyl-5-(phosphooxymethyl)pyrimidine <=> ADP + 4-Amino-5-hydroxymethyl-2-methylpyrimidine diphosphate (R04509, EC 2.7.4.7). Catalysed by hydroxymethylpyrimidine/phosphomethylpyrimidine kinase: AUC44_01125.
5. 4-Amino-5-hydroxymethyl-2-methylpyrimidine diphosphate + 2-(2-Carboxy-4-methylthiazol-5-yl)ethyl phosphate => Thiamin monophosphate. 4-Amino-5-hydroxymethyl-2-methylpyrimidine diphosphate + 2-(2-Carboxy-4-methylthiazol-5-yl)ethyl phosphate <=> Thiamin monophosphate + Diphosphate + CO2 (R10712, EC 2.5.1.3). Catalysed by thiamine-phosphate pyrophosphorylase: AUC44_01105.
6. Thiamin monophosphate => Thiamin diphosphate. Reaction R00617. No gene is listed for this step.

## Thiamine salvage pathway, HMP/HET => TMP (module M00899, partly present)
1. 5-(2-Hydroxyethyl)-4-methylthiazole => 4-Methyl-5-(2-phosphooxyethyl)thiazole. Reaction R04448. No gene is listed for this step.
2. New starting compound: 4-Amino-5-hydroxymethyl-2-methylpyrimidine => 4-Amino-2-methyl-5-(phosphooxymethyl)pyrimidine. ATP + 4-Amino-5-hydroxymethyl-2-methylpyrimidine <=> ADP + 4-Amino-2-methyl-5-(phosphooxymethyl)pyrimidine (R03471, EC 2.7.1.49). Catalysed by hydroxymethylpyrimidine/phosphomethylpyrimidine kinase: AUC44_01125.
3. 4-Amino-2-methyl-5-(phosphooxymethyl)pyrimidine => 4-Amino-5-hydroxymethyl-2-methylpyrimidine diphosphate. Reaction R04509 (AUC44_01125), as in step 4 of module M00896.
4. 4-Amino-5-hydroxymethyl-2-methylpyrimidine diphosphate + 4-Methyl-5-(2-phosphooxyethyl)thiazole => Thiamin monophosphate. 4-Amino-5-hydroxymethyl-2-methylpyrimidine diphosphate + 4-Methyl-5-(2-phosphooxyethyl)thiazole <=> Diphosphate + Thiamin monophosphate (R03223, EC 2.5.1.3). Catalysed by thiamine-phosphate pyrophosphorylase: AUC44_01105.

## Further reactions
  1-Deoxy-D-xylulose 5-phosphate + Iminoglycine + Thiocarboxy-[sulfur-carrier protein] => 2-[(2R,5Z)-2-Carboxy-4-methylthiazol-5(2H)-ylidene]ethyl phosphate. 1-Deoxy-D-xylulose 5-phosphate + Iminoglycine + Thiocarboxy-[sulfur-carrier protein] <=> 2-[(2R,5Z)-2-Carboxy-4-methylthiazol-5(2H)-ylidene]ethyl phosphate + Sulfur-carrier protein + 2 H2O (R10247, EC 2.8.1.10). Catalysed by thiazole synthase: AUC44_01115.
  Thiamine => Thiamin diphosphate. ATP + Thiamine <=> AMP + Thiamin diphosphate (R00619, EC 2.7.6.2). Catalysed by thiamine pyrophosphokinase: AUC44_05035.
  Thiamin diphosphate => Thiamin triphosphate. Thiamin diphosphate + ADP <=> Thiamin triphosphate + AMP (R11319, EC 2.7.4.3). Catalysed by adenylate kinase: AUC44_12990.
  D-Glyceraldehyde 3-phosphate + Pyruvate => 1-Deoxy-D-xylulose 5-phosphate. Pyruvate + D-Glyceraldehyde 3-phosphate <=> 1-Deoxy-D-xylulose 5-phosphate + CO2 (R05636, EC 2.2.1.7). Catalysed by 1-deoxy-D-xylulose-5-phosphate synthase: AUC44_04955.
  [Enzyme]-cysteine + L-Cysteine => [Enzyme]-S-sulfanylcysteine. [Enzyme]-cysteine + L-Cysteine <=> [Enzyme]-S-sulfanylcysteine + L-Alanine (R07460, EC 2.8.1.7). Catalysed by cysteine desulfurase: AUC44_05950.
